Molybdopterin biosynthesis in Candidatus Moduliflexus flocculans

Class: Cofactor biosynthesis. Proteins placed by automatic annotation (unreviewed entries).

Member: molybdopterin molybdotransferase (EC 2.10.1.1). Genes: U14_00920 (A0A0S6VWC7)
  adenylyl-molybdopterin + molybdate = Mo-molybdopterin + AMP + H(+) [RHEA:35047]
Member: GTP 3',8-cyclase (EC 4.1.99.22). Genes: moaA (U14_05241, A0A081BRD3)
  GTP + AH2 + S-adenosyl-L-methionine = (8S)-3',8-cyclo-7,8-dihydroguanosine 5'-triphosphate + 5'-deoxyadenosine + L-methionine + A + H(+) [RHEA:49576]
Member: cyclic pyranopterin monophosphate synthase (EC 4.6.1.17). Genes: moaC (U14_04747, A0A0S6W5H4)
  (8S)-3',8-cyclo-7,8-dihydroguanosine 5'-triphosphate = cyclic pyranopterin phosphate + diphosphate [RHEA:49580]
Other members. Genes: U14_03623 (A0A081BPQ6), U14_01532 (A0A0S6VSH2)
